Taurine and hypotaurine metabolism in Faecalicatena orotica (metagenomic species pangenome msp_1948)
Subsystem of Gut microbiome atlas model msp_1948, a genome-scale metabolic model of Faecalicatena orotica (metagenomic species pangenome msp_1948). It holds 4 reactions.
The model file names no subsystems; reactions are grouped by the subsystem or pathway that their identifiers have in BiGG, VMH, KEGG or MetaCyc, so a group may be only a fragment of its pathway.

1. Acetyl-CoA:orthophosphate acetyltransferase (rxn00173), EC 2.3.1.8
   Phosphate + Acetyl-CoA + H+ <-> CoA + Acetylphosphate  (cytosol)

2. ATP:acetate phosphotransferase (rxn00225), EC 2.7.2.1, 2.7.2.15
   ADP + Acetylphosphate -> ATP + Acetate + H+  (cytosol)

3. Taurine:2-oxoglutarate aminotransferase (rxn01233), EC 2.6.1.55
   2-Oxoglutarate + Taurine <-> L-Glutamate + Sulfoacetaldehyde  (cytosol)

4. rxn01758
   H2O + NAD + 3-Sulfinoalanine -> NADH + H+ + L-Cysteate  (cytosol)